Streptomycin biosynthesis - Sodalis endosymbiont of Henestaris halophilus
KEGG pathway seny00521
Organism: Sodalis endosymbiont of Henestaris halophilus (Prokaryotes > Bacteria > Enterobacteria > Sodalis)
The steps and any description are KEGG's general ones. This genome's genes are matched to them by orthology.
Only part of this genome's gene assignments is listed here.
Class: Metabolism > Biosynthesis of other secondary metabolites

## Reactions
* D-Glucose 1-phosphate <=> D-Glucose 6-phosphate (R08639, EC 5.4.2.2). Catalysed by phosphoglucomutase: pgm (HBA_0902).
* 1D-myo-Inositol 3-phosphate => myo-Inositol. 1D-myo-Inositol 3-phosphate + H2O <=> myo-Inositol + Orthophosphate (R01187, EC 3.1.3.25). Catalysed by myo-inositol-1(or 4)-monophosphatase: suhB (HBA_0703).
* D-Glucose => D-Glucose 6-phosphate. ATP + D-Glucose <=> ADP + D-Glucose 6-phosphate (R00299, EC 2.7.1.2). Catalysed by glucokinase: glk (HBA_0798).
